UDP-alpha-D-glucuronate biosynthesis in Waddlia chondrophila WSU 86-1044

Class: Nucleotide-sugar biosynthesis. Proteins placed by automatic annotation (unreviewed entries).

Sub-pathway: UDP-alpha-D-glucuronate from UDP-alpha-D-glucose
Step 1 of 1: UDP-glucose 6-dehydrogenase (EC 1.1.1.22). Genes: ugd (wcw_1168, D6YWL4)
  UDP-alpha-D-glucose + 2 NAD(+) + H2O = UDP-alpha-D-glucuronate + 2 NADH + 3 H(+) [RHEA:23596]
